A KEGG organism pathway
Organism: Poecilia latipinna (sailfin molly) (Eukaryotes > Animals > Fishes > other Teleostei)
The steps and any description are KEGG's general ones. This genome's genes are matched to them by orthology.

## Interactions and regulation (reference wiring, genes placed by orthology)
lamc3 group (lamc3, lamb4, lama1, lama2, lama5, lama4, lamb1b, lamb1a, lamc1, lamc2, 106949138 [LAMA3_5]) activates the complex of itgb1 + itga3b/106951145 [ITGA3].
vcam1b activates the complex of itga9 + itgb1.
fn1a activates the complex of itgb1 + itga5/106955164 [ITGA5].
fn1a activates the complex of itgav + itgb1.
col4a5 group (col4a5, col4a2, col4a6, col4a1, col4a3, col6a3, col6a4a, col6a1, col6a2, 106941728 [COL1A], 106935717 [COL4A], 106935718 [COL4A], 106936656 [COL4A], 106938109 [COL4A], 106948037 [COL6A]) activates the complex of itgb1 + itga1.
lamc3 group activates the complex of itgb1 + itga1.
col4a5 group activates the complex of itga2.2 + itgb1.
lamc3 group activates the complex of itga2.2 + itgb1.
chad activates the complex of itga2.2 + itgb1.
reln activates the complex of itgb1 + itga3b/106951145 [ITGA3].
thbs3a group (thbs3a, comp, thbs2a, thbs4a, thbs1b, 106942576 [THBS2S], 106945017 [THBS2S], 106954519 [THBS2S], 106960034 [THBS1]) activates the complex of itgb1 + itga3b/106951145 [ITGA3].
lamc3 group activates the complex of itgb1 + itga6a/106946956 [ITGA6]/106946957 [ITGA6].
tnca/106942624 [TN]/106942765 [TN] activates the complex of itga9 + itgb1.
vcam1b activates the complex of itgb1 + itga4.
c3a.1 group (c3a.1, 106937002 [C3], 106937003 [C3], 106937005 [C3]) activates the complex of 106934946 [ITGAM] group (106934946 [ITGAM], 106937640 [ITGAM], 106937641 [ITGAM], 106939031 [ITGAM]) + itgb2.
fga/fgb/fgg activates the complex of 106934946 [ITGAM] group + itgb2.
fn1a activates the complex of itga8 + itgb1.
vtnb/vtna activates the complex of itga8 + itgb1.
tnca/106942624 [TN]/106942765 [TN] activates the complex of itga8 + itgb1.
106935171 [FBN1] activates the complex of itgb1 + itga5/106955164 [ITGA5].
thbs3a group activates the complex of itgb1 + itga5/106955164 [ITGA5].
vtnb/vtna activates the complex of itgav + itgb1.
vtnb/vtna activates the complex of itgav + itgb3b/106950752 [ITGB3].
fn1a activates the complex of itgav + itgb3b/106950752 [ITGB3].
vwf activates the complex of itgav + itgb3b/106950752 [ITGB3].
col4a5 group activates the complex of itga10 + itgb1.
col4a5 group activates the complex of itga11a/106941996 [ITGA11] + itgb1.
lamc3 group activates the complex of itgb1 + itga7.
lamc3 group activates the complex of itga6a/106946956 [ITGA6]/106946957 [ITGA6] + itgb4.
fn1a activates itga4.
fn1a activates the complex of itgb1 + itga4.
thbs3a group activates the complex of itgb1 + itga4.
vcam1b activates itga4.
c3a.1 group activates itgb2.
fga/fgb/fgg activates itgb2.
vcam1b activates itgb2.
fga/fgb/fgg activates itgb2.
The complex of npnta/106958975 [NPNT] + fras1 activates the complex of itga8 + itgb1.
fn1a activates the complex of itga2b + itgb3b/106950752 [ITGB3].
vwf activates the complex of itga2b + itgb3b/106950752 [ITGB3].
thbs3a group activates the complex of itga2b + itgb3b/106950752 [ITGB3].
fga/fgb/fgg activates the complex of itga2b + itgb3b/106950752 [ITGB3].
thbs3a group activates the complex of itgav + itgb3b/106950752 [ITGB3].
vtnb/vtna activates the complex of itgav + itgb5.
fga/fgb/fgg activates the complex of itgav + itgb3b/106950752 [ITGB3].
tgfb1a activates the complex of itgav + itgb5.
fn1a activates itgb2.
vtnb/vtna activates the complex of itga2b + itgb3b/106950752 [ITGB3].
fn1a activates the complex of itgb6 + itgav.
tnca/106942624 [TN]/106942765 [TN] activates the complex of itgb6 + itgav.
fn1a activates the complex of itgb8 + itgav.
tgfb1a activates the complex of itgb6 + itgav.
tgfb1a activates the complex of itgb8 + itgav.
chad group (lamc3, chad, col4a5, col4a2, col4a6, col4a1, col4a3, col6a3, col6a4a, col6a1, col6a2, thbs3a, comp, thbs2a, thbs4a, fga, fgb, fgg, lamb4, fn1a, npnta, lama1, lama2, tnca, lama5, lama4, lamb1b, lamb1a, lamc1, lamc2, reln, tgfb1a, thbs1b, c3a.1, vcam1b, vtnb, vtna, vwf, fras1, 106941728 [COL1A], 106935717 [COL4A], 106935718 [COL4A], 106936656 [COL4A], 106938109 [COL4A], 106948037 [COL6A], 106942576 [THBS2S], 106945017 [THBS2S], 106954519 [THBS2S], 106935171 [FBN1], 106958975 [NPNT], 106942624 [TN], 106942765 [TN], 106949138 [LAMA3_5], 106960034 [THBS1], 106937002 [C3], 106937003 [C3], 106937005 [C3], 106939882 [CDH1]) activates the complex of itgb1 group (itgb1, itgb2, itgb3b, itgb4, itgb5, itgb6, itgb8, 106950752 [ITGB3]) + itga11a group (itga11a, itga6a, itga1, itga2.2, itga2b, itga3b, itga4, itga5, itga7, itga9, itgav, itga10, itga8, 106941996 [ITGA11], 106946956 [ITGA6], 106946957 [ITGA6], 106951145 [ITGA3], 106955164 [ITGA5], 106952163 [ITGAL], 106934946 [ITGAM], 106937640 [ITGAM], 106937641 [ITGAM], 106939031 [ITGAM]).
The complex of itgb1 group + itga11a group activates flna/flnba, tln2a/tln2b/106940722 [TLN], vcl/106959441 [VCL]/106964447 [VCL], pxnb/106956979 [PXN], actn1/106956878 [ACTN1_4], fermt2/fermt1/fermt3b, the complex of parvaa group (parvaa, 106942246 [PARV], 106942247 [PARV], 106942308 [PARV], 106942309 [PARV], 106943529 [PARV]) + ilk/106960551 [ILK], ptk2 and src/106960237 [SRC].
pxnb/106956979 [PXN] activates actb1 group (actb1, actb2, 106942557 [ACTB_G1], 106945923 [ACTB_G1]).
vcl/106959441 [VCL]/106964447 [VCL] activates actb1 group.
tln2a/tln2b/106940722 [TLN] activates actb1 group.
flna/flnba activates actb1 group.
The complex of parvaa group + ilk/106960551 [ILK] activates actb1 group and arhgef6.
arhgef6 activates rac2 group (rac2, rac3, 106957004 [RAC1], 106961755 [RAC1], 106961760 [RAC1], 106961762 [RAC1], 106961773 [RAC1]) and cdc42 group (cdc42, 106951123 [CDC42], 106951125 [CDC42], 106952231 [CDC42], 106954128 [CDC42]).
cdc42 group indirectly activates actb1 group.
rac2 group indirectly activates actb1 group.
actn1/106956878 [ACTN1_4] activates actb1 group.
src/106960237 [SRC] activates pik3r3 group (pik3r3, pik3r1, pik3cd, pik3cb, 106935202 [PIK3R1_2_3], 106938218 [PIK3R1_2_3], 106941461 [PIK3R1_2_3], 106954316 [PIK3R1_2_3], 106934590 [PIK3CA_B_D], 106946032 [PIK3CA_B_D], 106962003 [PIK3CA_B_D]).
pik3r3 group indirectly activates akt1 group (akt1, akt3b, akt2, 106957375 [AKT]).
akt1 group activates mtor by phosphorylation.
ptk2 activates pik3r3 group.
ilk/106960551 [ILK] inhibits gsk3ba by phosphorylation.
ilk/106960551 [ILK] activates akt1 group by phosphorylation.
gsk3ba inhibits ctnnb1/106953978 [CTNNB1] by phosphorylation.
ctnnb1/106953978 [CTNNB1] indirectly activates ccnd1 group (ccnd1, ccndx, ccnd2a, ccnd3, 106956175 [CCND2], 106965248 [CCND2]).
egf group (egf, hgfa, hgfb, igf3, igf1, pdgfab, pdgfba, pdgfc, pdgfd, vegfba, vegfab, 106958605 [VEGFC_D], 106936519 [PDGFA]) activates egfra group (egfra, erbb2, kdrl, flt1, flt4, igf1ra, kdr, met, pdgfra, pdgfrb, 106934486 [EGFR], 106949861 [IGF1R]).
egfra group binds nck2a.

## Genes
106934590: phosphatidylinositol 4,5-bisphosphate 3-kinase catalytic subunit alpha isoform [K00922; EC 2.7.1.153]
106946032: phosphatidylinositol 4,5-bisphosphate 3-kinase catalytic subunit alpha isoform-like [K00922; EC 2.7.1.153]
pik3cd (106949471): phosphatidylinositol 4,5-bisphosphate 3-kinase catalytic subunit delta isoform isoform X1 [K00922; EC 2.7.1.153]
pik3cb (106956787): phosphatidylinositol 4,5-bisphosphate 3-kinase catalytic subunit beta isoform [K00922; EC 2.7.1.153]
106962003: phosphatidylinositol 4,5-bisphosphate 3-kinase catalytic subunit alpha isoform-like [K00922; EC 2.7.1.153]
ctnnb1 (106950908): catenin beta 1 [K02105]
106953978: catenin beta 1 [K02105]
106935202: phosphoinositide-3-kinase regulatory subunit alpha/beta/delta [K02649]
106938218: phosphoinositide-3-kinase regulatory subunit alpha/beta/delta [K02649]
pik3r3 (106938435): phosphatidylinositol 3-kinase regulatory subunit gamma isoform X1 [K02649]
106941461: phosphoinositide-3-kinase regulatory subunit alpha/beta/delta [K02649]
pik3r1 (106947213): phosphoinositide-3-kinase regulatory subunit alpha/beta/delta [K02649]
106954316: phosphoinositide-3-kinase regulatory subunit alpha/beta/delta [K02649]
gsk3ba (106959387): glycogen synthase kinase-3 beta isoform X1 [K03083; EC 2.7.11.26]
vwf (106956229): von Willebrand factor [K03900]
fga (106947310): fibrinogen alpha chain-like [K03903]
fgb (106947311): fibrinogen beta chain [K03904]
fgg (106953313): fibrinogen gamma chain [K03905]
106937002: complement C3-like [K03990]
106937003: complement C3-like isoform X1 [K03990]
106937005: complement C3-like [K03990]
c3a.1 (106955498): complement C3 [K03990]
egf (106960087): pro-epidermal growth factor isoform X1 [K04357]
106936519: platelet-derived growth factor subunit A-like isoform X1 [K04359]
pdgfab (106942707): platelet-derived growth factor subunit A [K04359]
106934486: melanoma receptor tyrosine-protein kinase [K04361; EC 2.7.10.1]
egfra (106948569): epidermal growth factor receptor [K04361; EC 2.7.10.1]
pdgfra (106963502): platelet-derived growth factor receptor alpha [K04363; EC 2.7.10.1]
106957004: ras-related C3 botulinum toxin substrate 1 [K04392]
106961755: ras-related C3 botulinum toxin substrate 1-like [K04392]
106961760: ras-related C3 botulinum toxin substrate 1-like [K04392]
106961762: ras-related C3 botulinum toxin substrate 1-like isoform X1 [K04392]
106961773: ras-related C3 botulinum toxin substrate 1-like [K04392]
106951123: cell division control protein 42 homolog [K04393]
106951125: cell division control protein 42 homolog isoform X1 [K04393]
106952231: cell division control protein 42 homolog [K04393]
106954128: cell division control protein 42 homolog isoform X1 [K04393]
cdc42 (106964683): cell division control protein 42 homolog [K04393]
flna (106949568): filamin-A-like isoform X1 [K04437]
akt1 (106953637): RAC-alpha serine/threonine-protein kinase [K04456; EC 2.7.11.1]
106957375: RAC-gamma serine/threonine-protein kinase [K04456; EC 2.7.11.1]
akt3b (106962362): RAC-gamma serine/threonine-protein kinase isoform X1 [K04456; EC 2.7.11.1]
akt2 (106964589): RAC-beta serine/threonine-protein kinase [K04456; EC 2.7.11.1]
ccnd1 (106941969): G1/S-specific cyclin-D1 [K04503]
thbs3a (106935583): thrombospondin-3a-like isoform X1 [K04659]
comp (106939268): cartilage oligomeric matrix protein-like isoform X1 [K04659]
106942576: thrombospondin-4-B [K04659]
106945017: thrombospondin-2-like isoform X1 [K04659]
thbs2a (106951875): thrombospondin-2 isoform X1 [K04659]
106954519: thrombospondin-4-B-like [K04659]
thbs4a (106958346): thrombospondin-4-B-like isoform X1 [K04659]
erbb2 (106956127): receptor tyrosine-protein kinase erbB-2 isoform X1 [K05083; EC 2.7.10.1]
106949861: insulin-like growth factor 1 receptor [K05087; EC 2.7.10.1]
igf1ra (106956234): insulin-like growth factor 1 receptor [K05087; EC 2.7.10.1]
pdgfrb (106939821): platelet-derived growth factor receptor beta-like [K05089; EC 2.7.10.1]
pdgfrb (106948556): platelet-derived growth factor receptor beta [K05089; EC 2.7.10.1]
kdrl (106940794): vascular endothelial growth factor receptor kdr-like isoform X1 [K05096; EC 2.7.10.1]
flt1 (106963482): vascular endothelial growth factor receptor 1-like isoform X1 [K05096; EC 2.7.10.1]
flt4 (106947099): vascular endothelial growth factor receptor 3 [K05097; EC 2.7.10.1]
kdr (106963463): vascular endothelial growth factor receptor 2 isoform X1 [K05098; EC 2.7.10.1]
met (106953500): hepatocyte growth factor receptor isoform X1 [K05099; EC 2.7.10.1]
vegfba (106950524): vascular endothelial growth factor B isoform X1 [K05448]
vegfab (106956478): vascular endothelial growth factor A isoform X1 [K05448]
106958605: vascular endothelial growth factor C-like [K05449]
pdgfc (106947127): platelet-derived growth factor C isoform X1 [K05450]
pdgfd (106959838): platelet-derived growth factor D isoform X1 [K05450]
igf3 (106949561): insulin-like growth factor 1 [K05459]
igf1 (106960769): insulin-like growth factor I [K05459]
hgfa (106944865): hepatocyte growth factor [K05460]
hgfb (106964833): hepatocyte growth factor [K05460]
lamc1 (106961313): laminin, gamma 1 [K05635]
lamb1b (106955924): laminin, beta 1 [K05636]
lamb1a (106964973): laminin, beta 1 [K05636]
lama1 (106962302): laminin, alpha 1/2 [K05637]
lama2 (106962596): laminin, alpha 1/2 [K05637]
106939882: B-cadherin-like [K05689]
106942557: actin, cytoplasmic-like [K05692]
106945923: actin, cytoplasmic 1-like [K05692]
actb1 (106948335): actin, cytoplasmic 2 [K05692]
actb2 (106956540): actin, cytoplasmic 1 [K05692]
actn1 (106953068): alpha-actinin-1 isoform X1 [K05699]
106956878: alpha-actinin-4-like isoform X1 [K05699]
vcl (106944815): vinculin [K05700]
106959441: vinculin [K05700]
106964447: vinculin-like [K05700]
src (106954618): proto-oncogene tyrosine-protein kinase Src-like isoform X1 [K05704; EC 2.7.10.2]
106960237: proto-oncogene tyrosine-protein kinase Src isoform X1 [K05704; EC 2.7.10.2]
fn1a (106948504): fibronectin-like [K05717]
106952163: integrin alpha-L-like [K05718]
itgb1 (106940051): integrin beta-1 isoform X1 [K05719]
ptk2 (106960438): focal adhesion kinase 1 isoform X1 [K05725; EC 2.7.10.2]
arhgef6 (106945742): rho guanine nucleotide exchange factor 6 isoform X1 [K05729]
pxnb (106944581): paxillin [K05760]
106956979: paxillin [K05760]
106941728: collagen alpha-1(I) chain-like isoform X1 [K06236]
col4a5 (106934561): collagen alpha-5(IV) chain-like [K06237]
col4a2 (106934720): collagen alpha-2(IV) chain [K06237]
106935717: collagen alpha-1(I) chain-like [K06237]
106935718: collagen alpha-5(IV) chain-like [K06237]
106936656: collagen alpha-4(IV) chain-like [K06237]
106938109: collagen alpha-5(IV) chain-like isoform X1 [K06237]
col4a6 (106938449): collagen alpha-6(IV) chain isoform X1 [K06237]
col4a1 (106955664): collagen alpha-1(IV) chain [K06237]
col4a3 (106958822): collagen alpha-1(I) chain-like [K06237]
col6a3 (106938511): collagen alpha-3(VI) chain isoform X1 [K06238]
106948037: collagen alpha-2(VI) chain-like isoform X1 [K06238]
col6a4a (106962350): collagen alpha-6(VI) chain-like [K06238]
col6a1 (106964913): collagen alpha-1(VI) chain [K06238]
col6a2 (106964915): collagen alpha-2(VI) chain isoform X1 [K06238]
lama5 (106935858): laminin, alpha 3/5 [K06240]
106949138: laminin, alpha 3/5 [K06240]
lama4 (106958586): laminin, alpha 4 [K06241]
lamb4 (106964974): laminin, beta 4 [K06245]
lamc2 (106941740): laminin, gamma 2 [K06246]
lamc3 (106951719): laminin, gamma 3 [K06247]
chad (106960915): chondroadherin [K06248]
reln (106962226): reelin [K06249; EC 3.4.21.-]
vtnb (106935131): vitronectin-like [K06251]
vtna (106948062): vitronectin isoform X1 [K06251]
106942624: tenascin-like [K06252]
106942765: tenascin-like [K06252]
tnca (106947211): tenascin-like isoform X1 [K06252]
106940722: talin-1-like [K06271]
tln2a (106945598): talin-2 isoform X1 [K06271]
tln2b (106946137): talin-2 isoform X1 [K06271]
ilk (106957611): integrin-linked protein kinase isoform X1 [K06272; EC 2.7.11.1]
106960551: integrin-linked protein kinase [K06272; EC 2.7.11.1]
parvaa (106941188): alpha-parvin isoform X1 [K06275]
106942246: beta-parvin-like isoform X1 [K06275]
106942247: gamma-parvin-like isoform X1 [K06275]
106942308: gamma-parvin-like isoform X1 [K06275]
106942309: beta-parvin-like isoform X1 [K06275]
106943529: gamma-parvin-like [K06275]
106934946: integrin alpha-D-like isoform X1 [K06461]
106937640: integrin alpha-M-like [K06461]
106937641: integrin alpha-X-like [K06461]
106939031: integrin alpha-D-like [K06461]
itgb2 (106949493): integrin beta-2-like [K06464]
itga2b (106951149): integrin alpha-8-like [K06476]
itga1 (106954518): integrin alpha-1 [K06480]
itga2.2 (106962844): integrin alpha-2 [K06481]
106951145: integrin alpha-3-like isoform X1 [K06482]
itga3b (106958683): integrin alpha-3-like isoform X1 [K06482]
itga4 (106964234): integrin alpha-4 isoform X1 [K06483]
itga5 (106955062): integrin alpha-5-like [K06484]
106955164: integrin alpha-5-like [K06484]
106946956: integrin alpha-6-like isoform X1 [K06485]
106946957: integrin alpha-6-like [K06485]
itga6a (106963645): integrin alpha-6-like isoform X1 [K06485]
itgav (106959330): integrin alpha-V [K06487]
itgb3b (106948316): integrin beta-3 [K06493]
106950752: integrin beta-3-like [K06493]
itgb4 (106952098): integrin beta-4 isoform X1 [K06525]
vcam1b (106954340): vascular cell adhesion molecule 1 [K06527]
itga7 (106947069): integrin alpha-7-like isoform X1 [K06583]
itga8 (106939871): integrin alpha-8 [K06584]
itga9 (106953663): integrin alpha-9 [K06585]
itga10 (106964220): integrin alpha-10 [K06586]
106941996: integrin alpha-11-like [K06587]
itga11a (106952186): integrin alpha-11 isoform X1 [K06587]
itgb5 (106947583): integrin beta-5 [K06588]
itgb6 (106952827): integrin beta-6 [K06589]
itgb8 (106936840): integrin beta-8 [K06591]
106958975: nephronectin [K06824]
npnta (106961769): nephronectin [K06824]
106935171: fibrillin 1 [K06825]
mtor (106962530): serine/threonine-protein kinase mTOR [K07203; EC 2.7.11.1]
rac2 (106953407): Ras-related C3 botulinum toxin substrate 2 [K07860]
rac3 (106962762): ras-related C3 botulinum toxin substrate 3 [K07861]
ccndx (106936725): G1/S-specific cyclin-D2 [K10151]
ccnd2a (106953382): G1/S-specific cyclin-D2 [K10151]
106956175: G1/S-specific cyclin-D2 [K10151]
106965248: G1/S-specific cyclin-D2 [K10151]
ccnd3 (106954847): G1/S-specific cyclin-D3 [K10152]
tgfb1a (106947507): transforming growth factor beta-1 [K13375]
106960034: thrombospondin 1 [K16857]
thbs1b (106960788): thrombospondin-1 [K16857]
fermt1 (106946448): kindlin 1 [K17082]
fermt2 (106953910): kindlin 2 [K17083]
fermt3b (106945985): fermitin family homolog 3 [K17084]
pdgfba (106936745): platelet-derived growth factor subunit B isoform X1 [K17386]
nck2a (106948776): NCK adaptor protein 2 [K19862]
fras1 (106946758): extracelluar matrix protein FRAS1 [K23379]
flnba (106950005): filamin-B [K27392]

This pathway is Integrin signaling - Poecilia latipinna (sailfin molly).
KEGG pathway plai04518
